Organism: Streptomyces cyaneochromogenes. Proteins placed by automatic annotation (unreviewed entries).

Member: thymidylate synthase (FAD) (EC 2.1.1.148). Genes: thyX (EJ357_33870, A0A3Q9EWK3)
  dUMP + (6R)-5,10-methylene-5,6,7,8-tetrahydrofolate + NADPH + H(+) = dTMP + (6S)-5,6,7,8-tetrahydrofolate + NADP(+) [RHEA:29043]

Pathway: dTTP biosynthesis (pyrimidine metabolism) in Streptomyces cyaneochromogenes.
